Organism: Haliovirga abyssi IC12, genome GCF_030295325.1 (Fusobacteriota); 11 of 11 orthologous groups of one pathway present.

- MurA, UDP-N-acetylglucosamine enolpyruvyl transferase (COG0766; EC 2.5.1.7): RDY08_RS08805 (WP_307904006.1, 421 aa)
- MurB, UDP-N-acetylmuramate dehydrogenase (COG0812; 1.3.1.98): RDY08_RS00830 (WP_307904550.1, 281 aa)
- MurC, UDP-N-acetylmuramate-alanine ligase (COG0773; EC 6.3.2.8): RDY08_RS00825 (WP_307904549.1, 449 aa)
- MurD, UDP-N-acetylmuramoylalanine-D-glutamate ligase (COG0771; EC 6.3.2.9): RDY08_RS00810 (WP_307904546.1, 438 aa)
- MurE, UDP-N-acetylmuramyl tripeptide synthase (COG0769; EC 6.3.2.13): RDY08_RS06295 (WP_307903527.1, 478 aa)
- MurF, UDP-N-acetylmuramyl pentapeptide synthase (COG0770; EC 6.3.2.10): RDY08_RS00795 (WP_307904543.1, 422 aa)
- Rfe, UDP-N-acetylmuramyl pentapeptide phosphotransferase/UDP-N-acetylglucosamine-1-phosphate transferase (COG0472; EC 2.7.8.13): RDY08_RS00800 (WP_307904544.1, 363 aa)
- MurG, UDP-N-acetylglucosamine:LPS N-acetylglucosamine transferase (COG0707; EC 2.4.1.227): RDY08_RS00820 (WP_307904548.1, 354 aa)
- MurI, Glutamate racemase (COG0796; EC 5.1.1.3): RDY08_RS06775 (WP_307903616.1, 271 aa)
- DdlA, D-alanine-D-alanine ligase (COG1181; EC 6.3.2.4): RDY08_RS00835 (WP_307904551.1, 289 aa)
- Alr, Alanine racemase (COG0787; EC 5.1.1.1): RDY08_RS06785 (WP_307903618.1, 366 aa), RDY08_RS06860 (WP_307903633.1, 372 aa)

Pathway or system: Mureine biosynthesis.
